One subsystem of EMBL GEMs Nocardia pseudobrasiliensis NBRC 108224, a genome-scale metabolic model of Nocardia pseudobrasiliensis NBRC 108224: 29 reactions and 38 genes.
The model file names no subsystems; reactions are grouped by the subsystem or pathway that their identifiers have in BiGG, VMH, KEGG or MetaCyc, so a group may be only a fragment of its pathway.

- N2-Acetyl-L-ornithine + H2O -> Acetate + Ornithine in the cytosol. Acetylornithine deacetylase (EC 3.5.1.16), encoded by WP_068006082.1 or WP_082876502.1.
- Carbamoyl phosphate + Ornithine <-> L-Citrulline + H+ + Phosphate in the cytosol. Ornithine carbamoyltransferase (EC 2.1.3.3), encoded by WP_067995072.1.
- L-Aspartate + ATP + L-Citrulline -> AMP + N(omega)-(L-Arginino)succinate + H+ + Diphosphate in the cytosol. Argininosuccinate synthase (EC 6.3.4.5), encoded by WP_067995034.1.
- N(omega)-(L-Arginino)succinate <-> L-Arginine + Fumarate in the cytosol. Argininosuccinate lyase (EC 4.3.2.1), encoded by WP_067995029.1.
- L-Arginine + H+ -> Agmatine + CO2 in the cytosol. Arginine decarboxylase (EC 4.1.1.19), encoded by WP_067995266.1 or WP_067999434.1.
- Agmatine + H2O -> Putrescine + Urea in the cytosol. Agmatinase (EC 3.5.3.11), encoded by WP_082876361.1.
- 2-Oxoglutarate + Putrescine -> 4-Aminobutanal + L-Glutamate in the cytosol. Putrescine Transaminase (EC 2.6.1.82), encoded by WP_067994614.1 or WP_067996087.1.
- 4-Aminobutanal + H2O + NAD+ -> 4-Aminobutanoate + 2 H+ + NADH in the cytosol. Aminobutyraldehyde dehydrogenase (EC 1.2.1.3), encoded by WP_067992328.1 or WP_068003103.1 or WP_082875609.1.
- 4-Aminobutanoate + 2-Oxoglutarate -> L-Glutamate + Succinic semialdehyde in the cytosol. 4-aminobutyrate transaminase (EC 2.6.1.19), encoded by WP_067996087.1 or WP_082875823.1.
- Acetyl-CoA + L-Glutamate -> N-Acetyl-L-glutamate + CoA + H+ in the cytosol. N-acetylglutamate synthase (EC 2.3.1.1), encoded by WP_067995084.1 or WP_067996238.1.
- N-Acetyl-L-glutamate + ATP -> N-Acetyl-L-glutamyl 5-phosphate + ADP in the cytosol. Acetylglutamate kinase (EC 2.7.2.8), encoded by WP_067995082.1.
- N-Acetyl-L-glutamate 5-semialdehyde + NADP+ + Phosphate <-> N-Acetyl-L-glutamyl 5-phosphate + H+ + NADPH in the cytosol. N-acetyl-g-glutamyl-phosphate reductase (EC 1.2.1.38), encoded by WP_067995085.1.
- N2-Acetyl-L-ornithine + 2-Oxoglutarate <-> N-Acetyl-L-glutamate 5-semialdehyde + L-Glutamate in the cytosol. Acetylornithine transaminase (EC 2.6.1.11), encoded by WP_067995074.1 or WP_067998527.1.
- N-Acetyl-L-glutamate 5-semialdehyde + H2O -> Acetate + L-Glutamate 5-semialdehyde in the cytosol. N-acetylornithine deacetylase, encoded by WP_082876502.1.
- L-Glutamate 5-semialdehyde -> 1-Pyrroline-5-carboxylate + H+ + H2O in the cytosol. L-glutamate 5-semialdehyde dehydratase (spontaneous), spontaneous (no gene).
- 1-Pyrroline-5-carboxylate + 2 H2O + NAD+ -> L-Glutamate + H+ + NADH in the cytosol. 1-pyrroline-5-carboxylate dehydrogenase (EC 1.5.1.12), encoded by WP_067995828.1.
- ATP + L-Glutamate -> ADP + L-Glutamate 5-phosphate in the cytosol. Glutamate 5-kinase (EC 2.7.2.11), encoded by WP_068003529.1.
- L-Glutamate 5-phosphate + H+ + NADPH -> L-Glutamate 5-semialdehyde + NADP+ + Phosphate in the cytosol. Glutamate-5-semialdehyde dehydrogenase (EC 1.2.1.41), encoded by WP_068003281.1.
- L-Glutamate 5-phosphate + H+ + NADH -> L-Glutamate 5-semialdehyde + NAD+ + Phosphate in the cytosol. Glutamate 5 semialdehyde dehydrogenase (EC 1.2.1.41), encoded by WP_068003281.1.
- 1-Pyrroline-5-carboxylate + 2 H+ + NADPH -> NADP+ + L-Proline in the cytosol. Pyrroline-5-carboxylate reductase (EC 1.5.1.2), encoded by WP_067999592.1.
- FAD + L-Proline -> 1-Pyrroline-5-carboxylate + FADH2 + H+ in the cytosol. Proline dehydrogenase (EC 1.5.99.8), encoded by WP_067995825.1.
- 1-Pyrroline-5-carboxylate + 2 H+ + NADH -> NAD+ + L-Proline in the cytosol. Pyrroline-5-carboxylate reductase(nadh) (EC 1.5.99.8), encoded by WP_067999592.1.
- H2O + NAD+ + Succinic semialdehyde -> 2 H+ + NADH + Succinate in the cytosol. Succinate-semialdehyde dehydrogenase (NAD) (EC 1.2.1.24), encoded by WP_067990182.1 or WP_067995328.1 or WP_067996760.1 or WP_068001240.1 or (WP_067990182.1 and WP_068009197.1).
- H2O + NADP+ + Succinic semialdehyde -> 2 H+ + NADPH + Succinate in the cytosol. Succinate-semialdehyde dehydrogenase (NADP) (EC 1.2.1.79), encoded by WP_067990182.1 or WP_067994141.1 or WP_067995328.1 or WP_067996760.1 or WP_068000848.1 or WP_068001240.1 or WP_068009197.1 or (WP_067990182.1 and WP_068009197.1).
- Ornithine -> Ammonium + L-Proline in the cytosol. Ornithine cyclodeaminase (EC 4.3.1.12), encoded by WP_068003190.1.
- H+ + Ornithine -> CO2 + Putrescine in the cytosol. Ornithine Decarboxylase (EC 4.1.1.17), encoded by WP_082875779.1.
- 2-Oxoglutarate + Ornithine -> L-Glutamate + L-Glutamate 5-semialdehyde in the cytosol. Ornithine transaminase (EC 2.6.1.13), encoded by WP_067992919.1 or WP_067994614.1.
- H2O + L-Prolinylglycine -> Glycine + L-Proline in the cytosol. Aminopeptidase (pro-gly), encoded by WP_068006414.1.
- 2 ATP + L-Glutamine + H2O + Bicarbonate -> 2 ADP + Carbamoyl phosphate + L-Glutamate + 2 H+ + Phosphate in the cytosol. Carbamoyl-phosphate synthase (glutamine-hydrolysing) (EC 6.3.5.5), encoded by WP_068000439.1 or WP_068000442.1.

Genes: WP_067996087.1, WP_082875823.1, WP_067992328.1, WP_068003103.1, WP_082875609.1, WP_067995082.1, WP_067995084.1, WP_067996238.1, WP_068006082.1, WP_082876502.1, WP_067995074.1, WP_067998527.1, WP_082876361.1, WP_067995085.1, WP_068006414.1, WP_067995266.1, WP_067999434.1, WP_067995029.1, WP_067995034.1, WP_068000439.1, WP_068000442.1, WP_068003281.1, WP_068003529.1, WP_067995072.1, WP_068003190.1, WP_082875779.1, WP_067992919.1, WP_067994614.1, WP_067995828.1, WP_067999592.1, WP_067995825.1, WP_067990182.1, WP_067995328.1, WP_067996760.1, WP_068001240.1, WP_068009197.1, WP_067994141.1, WP_068000848.1

Subsystem: Arginine and proline metabolism